Pathway: Arginine and proline metabolism - Trichophyton verrucosum
KEGG pathway tve00330
Organism: Trichophyton verrucosum (Eukaryotes > Fungi > Ascomycetes > Eurotiomycetes)
Derived from the reference map by orthology, which does not show that the pathway is active here.
Class: Metabolism > Amino acid metabolism

## Proline biosynthesis, glutamate => proline (module M00015, complete in this genome)
1. L-Glutamate => L-Glutamyl 5-phosphate. ATP + L-Glutamate <=> ADP + L-Glutamyl 5-phosphate (R00239, EC 2.7.2.11). Catalysed by glutamate 5-kinase: TRV_01032.
2. L-Glutamyl 5-phosphate => L-Glutamate 5-semialdehyde. L-Glutamate 5-semialdehyde + Orthophosphate + NADP+ <=> L-Glutamyl 5-phosphate + NADPH + H+ (R03313, EC 1.2.1.41). Catalysed by glutamate-5-semialdehyde dehydrogenase: TRV_03054.
3. L-Glutamate 5-semialdehyde <=> (S)-1-Pyrroline-5-carboxylate. L-Glutamate 5-semialdehyde <=> (S)-1-Pyrroline-5-carboxylate + H2O (R03314). Non-enzymatic.
4. (S)-1-Pyrroline-5-carboxylate <=> L-Proline. L-Proline + NADP+ <=> (S)-1-Pyrroline-5-carboxylate + NADPH + H+ (R01251, EC 1.5.1.2). Catalysed by pyrroline-5-carboxylate reductase: TRV_00328.

## Polyamine biosynthesis, arginine => ornithine => putrescine (module M00134, complete in this genome)
1. L-Arginine => L-Ornithine. L-Arginine + H2O <=> L-Ornithine + Urea (R00551, EC 3.5.3.1). Catalysed by arginase: TRV_05611.
2. L-Ornithine => Putrescine. L-Ornithine <=> Putrescine + CO2 (R00670, EC 4.1.1.17). Catalysed by ornithine decarboxylase: TRV_01774, TRV_06787.

## Proline metabolism (module M00972, partly present)
1. L-Ornithine <=> L-Glutamate 5-semialdehyde. L-Ornithine + 2-Oxoglutarate <=> L-Glutamate 5-semialdehyde + L-Glutamate (R00667, EC 2.6.1.13). Catalysed by ornithine--oxo-acid transaminase: TRV_02981.
2. L-Glutamate 5-semialdehyde <=> (S)-1-Pyrroline-5-carboxylate. L-Glutamate 5-semialdehyde <=> (S)-1-Pyrroline-5-carboxylate + H2O (R03314). Non-enzymatic.
3. (S)-1-Pyrroline-5-carboxylate <=> L-Proline. L-Proline + NAD+ <=> (S)-1-Pyrroline-5-carboxylate + NADH + H+ (R01248, EC 1.5.1.2). Catalysed by pyrroline-5-carboxylate reductase: TRV_00328. Alternatively: Reaction R01251 (TRV_00328), as in step 4 of module M00015.
4. L-Proline => (S)-1-Pyrroline-5-carboxylate. Reaction R01253. No gene is listed for this step.

## Polyamine biosynthesis, arginine => agmatine => putrescine => spermidine (module M00133, partly present)
1. L-Arginine => Agmatine. Reaction R00566. No gene is listed for this step.
2. Agmatine => Putrescine. Reaction R01157. No gene is listed for this step.
3. New starting compound: S-Adenosyl-L-methionine => S-Adenosylmethioninamine. S-Adenosyl-L-methionine + H+ <=> S-Adenosylmethioninamine + CO2 (R00178, EC 4.1.1.50). Catalysed by S-adenosylmethionine decarboxylase: TRV_05468.
4. S-Adenosylmethioninamine + Putrescine => Spermidine. S-Adenosylmethioninamine + Putrescine <=> 5'-Methylthioadenosine + Spermidine (R01920, EC 2.5.1.16). Catalysed by spermidine synthase: TRV_01334.

## Further reactions
* N4-Acetylaminobutanal => 4-Acetamidobutanoate. N4-Acetylaminobutanal + NAD+ + H2O <=> 4-Acetamidobutanoate + NADH + H+ (R05050, EC 1.2.1.3). Catalysed by aldehyde dehydrogenase (NAD+): TRV_00129, TRV_03424.
* L-Glutamate 5-semialdehyde => L-Glutamate. L-Glutamate 5-semialdehyde + NADP+ + H2O <=> L-Glutamate + NADPH + H+ (R13148, EC 1.2.1.88). Catalysed by 1-pyrroline-5-carboxylate dehydrogenase: TRV_03380, TRV_05545.
* 4-Guanidinobutanamide => 4-Guanidinobutanoate. 4-Guanidinobutanamide + H2O <=> 4-Guanidinobutanoate + Ammonia (R03180, EC 3.5.1.4). Catalysed by amidase: TRV_00601, TRV_01219, TRV_02587, TRV_03912, TRV_07406.
* 4-Aminobutyraldehyde => 4-Aminobutanoate. 4-Aminobutyraldehyde + NADP+ + H2O <=> 4-Aminobutanoate + NADPH + H+ (R01986, EC 1.2.1.3). Catalysed by aldehyde dehydrogenase (NAD+): TRV_00129, TRV_03424.
* 4-Aminobutyraldehyde => 4-Aminobutanoate. 4-Aminobutyraldehyde + NAD+ + H2O <=> 4-Aminobutanoate + NADH + H+ (R02549, EC 1.2.1.3). Catalysed by aldehyde dehydrogenase (NAD+): TRV_00129, TRV_03424.
* Spermidine => 4-Aminobutyraldehyde. Spermidine + Oxygen + H2O <=> 1,3-Diaminopropane + 4-Aminobutyraldehyde + Hydrogen peroxide (R01914, EC 1.5.3.14). Catalysed by polyamine oxidase: TRV_03400.
* Spermine => Spermidine. Spermine + Oxygen + H2O <=> Spermidine + 3-Aminopropanal + Hydrogen peroxide (R09076, EC 1.5.3.16). Catalysed by polyamine oxidase: TRV_03400.
* L-Glutamate 5-semialdehyde => L-Glutamate. L-Glutamate 5-semialdehyde + NAD+ + H2O <=> L-Glutamate + NADH + H+ (R00245, EC 1.2.1.88). Catalysed by 1-pyrroline-5-carboxylate dehydrogenase: TRV_03380, TRV_05545.
* (S)-1-Pyrroline-5-carboxylate => L-Glutamate. (S)-1-Pyrroline-5-carboxylate + NAD+ + 2 H2O <=> L-Glutamate + NADH + H+ (R00707, EC 1.2.1.88). Catalysed by 1-pyrroline-5-carboxylate dehydrogenase: TRV_03380, TRV_05545.
* L-1-Pyrroline-3-hydroxy-5-carboxylate => Hydroxyproline. Hydroxyproline + NAD+ <=> L-1-Pyrroline-3-hydroxy-5-carboxylate + NADH + H+ (R03291, EC 1.5.1.2). Catalysed by pyrroline-5-carboxylate reductase: TRV_00328.
* L-1-Pyrroline-3-hydroxy-5-carboxylate => Hydroxyproline. Hydroxyproline + NADP+ <=> L-1-Pyrroline-3-hydroxy-5-carboxylate + NADPH + H+ (R03293, EC 1.5.1.2). Catalysed by pyrroline-5-carboxylate reductase: TRV_00328.
* L-4-Hydroxyglutamate semialdehyde => L-erythro-4-Hydroxyglutamate. L-erythro-4-Hydroxyglutamate + NADH + H+ <=> L-4-Hydroxyglutamate semialdehyde + NAD+ + H2O (R05051, EC 1.2.1.88). Catalysed by 1-pyrroline-5-carboxylate dehydrogenase: TRV_03380, TRV_05545.
* L-erythro-4-Hydroxyglutamate => (4R)-4-Hydroxy-2-oxoglutarate. L-erythro-4-Hydroxyglutamate + 2-Oxoglutarate <=> (4R)-4-Hydroxy-2-oxoglutarate + L-Glutamate (R05052, EC 2.6.1.1). Catalysed by aspartate aminotransferase, cytoplasmic: TRV_06285, TRV_07830; aspartate aminotransferase, mitochondrial: TRV_05008.
* (4R)-4-Hydroxy-2-oxoglutarate => Glyoxylate + Pyruvate. (4R)-4-Hydroxy-2-oxoglutarate <=> Pyruvate + Glyoxylate (R00471, EC 4.1.3.16). Catalysed by 4-hydroxy-2-oxoglutarate aldolase: TRV_00049, TRV_04481.
* L-1-Pyrroline-3-hydroxy-5-carboxylate => L-erythro-4-Hydroxyglutamate. L-1-Pyrroline-3-hydroxy-5-carboxylate + NAD+ + 2 H2O <=> L-erythro-4-Hydroxyglutamate + NADH + H+ (R04444, EC 1.2.1.88). Catalysed by 1-pyrroline-5-carboxylate dehydrogenase: TRV_03380, TRV_05545.
* L-1-Pyrroline-3-hydroxy-5-carboxylate => L-erythro-4-Hydroxyglutamate. L-1-Pyrroline-3-hydroxy-5-carboxylate + NADP+ + 2 H2O <=> L-erythro-4-Hydroxyglutamate + NADPH + H+ (R04445, EC 1.2.1.88). Catalysed by 1-pyrroline-5-carboxylate dehydrogenase: TRV_03380, TRV_05545.
* D-Proline => 1-Pyrroline-2-carboxylate. D-Proline + Oxygen <=> 1-Pyrroline-2-carboxylate + Hydrogen peroxide (R02894, EC 1.4.3.3). Catalysed by D-amino-acid oxidase: TRV_07654.
* Peptide => L-Proline. Peptide + H2O <=> L-Proline + Peptide (R00135, EC 3.4.11.5). Catalysed by proline iminopeptidase: TRV_07723.

## Other genes on the map
* TRV_01750: agmatinase, putative [K25365; EC 3.5.3.7, 3.5.3.10]

## Modules complete in this genome
* Polyamine biosynthesis, arginine => ornithine => putrescine (M00134)
* Proline biosynthesis, glutamate => proline (M00015)
